Alternate Carbon Metabolism in Longilinea arvoryzae KOME 1
Subsystem of EMBL GEMs Longilinea arvoryzae KOME 1, a genome-scale metabolic model of Longilinea arvoryzae KOME 1. It holds 92 reactions and 82 genes.
The model file names no subsystems; reactions are grouped by the subsystem or pathway that their identifiers have in BiGG, VMH, KEGG or MetaCyc, so a group may be only a fragment of its pathway.

1. S-Propane-1,2-diol facilitated transport
   (S)-Propane-1,2-diol [extracellular space] <-> (S)-Propane-1,2-diol [cytosol]

2. Lacaldehyde reductase (S-propane-1,2-diol forming), EC 1.1.1.77
   H+ + L-Lactaldehyde + Nicotinamide adenine dinucleotide - reduced <-> (S)-Propane-1,2-diol + Nicotinamide adenine dinucleotide  (cytosol)
   Genes: WP_075073016.1

3. 2-dehydro-D-gluconate reductase (NADH)
   H+ + Nicotinamide adenine dinucleotide - reduced + 2-Dehydro-D-gluconate -> D-Gluconate + Nicotinamide adenine dinucleotide  (cytosol)
   Genes: WP_075074075.1

4. Gluconokinase, EC 2.7.1.12
   ATP + D-Gluconate -> 6-Phospho-D-gluconate + ADP + H+  (cytosol)
   Genes: WP_075072139.1

5. 2-dehydro-D-gluconate reductase (NADPH), EC 1.1.1.215
   H+ + Nicotinamide adenine dinucleotide phosphate - reduced + 2-Dehydro-D-gluconate -> D-Gluconate + Nicotinamide adenine dinucleotide phosphate  (cytosol)
   Genes: WP_075074075.1

6. 2hh24dd hydratase
   H2O + 2-Hydroxyhepta-2-4-dienedioate -> 2,4-Dihydroxyhept-2-enedioate  (cytosol)
   Genes: WP_075073280.1

7. 2,4-dihydroxyhept-2-ene-1,7-dioic acid aldolase, EC 4.1.2.52
   2,4-Dihydroxyhept-2-enedioate -> Pyruvate + Succinic semialdehyde  (cytosol)

8. Methylisocitrate lyase, EC 4.1.3.30
   Methylisocitrate <-> Pyruvate + Succinate  (cytosol)

9. N-acetylmuramate 6-phosphate hydrolase, EC 4.2.1.126
   N-acetylmuramate 6-phosphate + H2O -> N-Acetyl-D-glucosamine 6-phosphate + D-Lactate  (cytosol)
   Genes: WP_083522734.1

10. N-acetylglucosamine-6-phosphate deacetylase, EC 3.5.1.25
   N-Acetyl-D-glucosamine 6-phosphate + H2O -> Acetate + D-Glucosamine 6-phosphate  (cytosol)
   Genes: WP_083522735.1

11. Glucosamine-6-phosphate deaminase, EC 3.5.99.6
   D-Glucosamine 6-phosphate + H2O -> D-Fructose 6-phosphate + Ammonium  (cytosol)
   Genes: WP_083522419.1

12. Mannose-6-phosphate isomerase, EC 5.3.1.8
   D-Mannose 6-phosphate <-> D-Fructose 6-phosphate  (cytosol)
   Genes: WP_075074008.1

13. N-acetylmannosamine 6-phosphate epimerase, EC 5.1.3.9
   N-Acetyl-D-mannosamine 6-phosphate <-> N-Acetyl-D-glucosamine 6-phosphate  (cytosol)

14. N-Acetylneuraminate lyase, EC 4.1.3.3
   N-Acetylneuraminate -> N-Acetyl-D-mannosamine + Pyruvate  (cytosol)
   Genes: WP_075072408.1

15. N-acetyl-D-mannosamine kinase, EC 2.7.1.60
   N-Acetyl-D-mannosamine + ATP -> N-Acetyl-D-mannosamine 6-phosphate + ADP + H+  (cytosol)

16. Alcohol dehydrogenase (methanol), EC 1.1.1.244
   Methanol + Nicotinamide adenine dinucleotide <-> Formaldehyde + H+ + Nicotinamide adenine dinucleotide - reduced  (cytosol)
   Genes: WP_075073016.1

17. Alcohol dehydrogenase (glycerol), EC 1.1.1.72
   D-Glyceraldehyde + H+ + Nicotinamide adenine dinucleotide - reduced <-> Glycerol + Nicotinamide adenine dinucleotide  (cytosol)
   Genes: WP_075073016.1

18. Glycerol kinase, EC 2.7.1.30
   ATP + Glycerol -> ADP + Glycerol 3-phosphate + H+  (cytosol)
   Genes: WP_075073898.1

19. Alcohol dehydrogenase (butanol), EC 1.1.1, 1.1.1.-
   Nicotinamide adenine dinucleotide + Butanol <-> Butanal + H+ + Nicotinamide adenine dinucleotide - reduced  (cytosol)
   Genes: WP_075073016.1

20. Butyraldehyde:ferredoxin oxidoreductase
   Butanal + H2O + Ferredoxin (oxidized form 4:2) <-> Butyrate (n-C4:0) + 3 H+ + Ferredoxin (reduced form 4:2)  (cytosol)
   Genes: WP_075074963.1

21. Pyruvate synthase
   2-Oxobutanoate + Coenzyme A + Ferredoxin (oxidized form 4:2) <-> CO2 + H+ + Propanoyl-CoA + Ferredoxin (reduced form 4:2)  (cytosol)
   Genes: WP_075071871.1 and WP_075071872.1 and WP_075071873.1 and WP_075075060.1

22. 4-methyl-2-oxopentaoate dehydrogenase (ferredoxin)
   4-Methyl-2-oxopentanoate + Coenzyme A + Ferredoxin (oxidized form 4:2) <-> CO2 + H+ + Isovaleryl-CoA + Ferredoxin (reduced form 4:2)  (cytosol)
   Genes: WP_075071871.1 and WP_075071872.1 and WP_075071873.1 and WP_075075060.1

23. 3-methyl-2-oxobutanoate dehydrogenase (ferredoxin)
   3-Methyl-2-oxobutanoate + Coenzyme A + Ferredoxin (oxidized form 4:2) <-> CO2 + H+ + Isobutyryl-CoA + Ferredoxin (reduced form 4:2)  (cytosol)
   Genes: WP_075071871.1 and WP_075071872.1 and WP_075071873.1 and WP_075075060.1

24. 3-methyl-2-oxopentanoate dehydrogenase (ferredoxin)
   (S)-3-Methyl-2-oxopentanoate + Coenzyme A + Ferredoxin (oxidized form 4:2) <-> CO2 + H+ + 2-Methylbutanoyl-CoA + Ferredoxin (reduced form 4:2)  (cytosol)
   Genes: WP_075071871.1 and WP_075071872.1 and WP_075071873.1 and WP_075075060.1

25. 2-methylcitrate synthase, EC 2.3.3.5
   H2O + Oxaloacetate + Propanoyl-CoA -> 2-Methylcitrate + Coenzyme A + H+  (cytosol)
   Genes: WP_075073739.1

26. 2-methylcitrate dehydratase, EC 4.2.1.79
   2-Methylcitrate -> Cis-2-Methylaconitate + H2O  (cytosol)

27. 2-methylisocitrate dehydratase, EC 4.2.1.99
   Cis-2-Methylaconitate + H2O <-> Methylisocitrate  (cytosol)
   Genes: WP_075073742.1

28. Phosphate acetyltransferase, EC 2.3.1.8
   Phosphate + Propanoyl-CoA -> Coenzyme A + Propanoyl phosphate  (cytosol)

29. Propionate kinase, EC 2.7.2.15
   ADP + Propanoyl phosphate <-> ATP + Propionate (n-C3:0)  (cytosol)
   Genes: WP_075074878.1

30. Acetate-CoA ligase (ADP-forming), EC 6.2.1.13
   ATP + Coenzyme A + Propionate (n-C3:0) -> ADP + Phosphate + Propanoyl-CoA  (cytosol)

31. Allantoate amidohydrolase, EC 3.5.3.9
   Allantoate + 2 H+ + 2 H2O -> CO2 + 2 Ammonium + (-)-Ureidoglycolate  (cytosol)

32. L-fucose isomerase, EC 5.3.1.3
   D Arabinose <-> D-Ribulose  (cytosol)
   Genes: WP_075072497.1 or WP_075074243.1

33. L-arabinose isomerase, EC 5.3.1.4
   L-Arabinose <-> L-Ribulose  (cytosol)
   Genes: WP_075075136.1

34. L-ribulokinase (L-ribulose), EC 2.7.1.16
   ATP + L-Ribulose -> ADP + H+ + L-Ribulose 5-phosphate  (cytosol)
   Genes: WP_075072896.1 or WP_075073277.1

35. L-ribulose-phosphate 4-epimerase, EC 5.1.3.4
   L-Ribulose 5-phosphate <-> D-Xylulose 5-phosphate  (cytosol)
   Genes: WP_075072897.1

36. 3,5-cyclic-nucleotide phosphodiesterase
   H2O + Cyclic diguanosine monophosphate -> H+ + 5-Phosphoguanylyl(3->5)guanosine  (cytosol)
   Genes: WP_075073070.1 or WP_075073638.1 or WP_075073806.1 or WP_075075307.1 or WP_075075394.1 or WP_083522295.1 or WP_083522564.1

37. 2-dehydro-3-deoxygluconokinase, EC 2.7.1.45
   2-Dehydro-3-deoxy-D-gluconate + ATP -> 2-Dehydro-3-deoxy-D-gluconate 6-phosphate + ADP + H+  (cytosol)
   Genes: WP_075074953.1

38. Deoxyribokinase, EC 2.7.1.15
   ATP + Deoxyribose -> 2-Deoxy-D-ribose 5-phosphate + ADP + H+  (cytosol)
   Genes: WP_083522572.1 or WP_083522592.1

39. Deoxyribose-phosphate aldolase, EC 4.1.2.4
   2-Deoxy-D-ribose 5-phosphate -> Acetaldehyde + Glyceraldehyde 3-phosphate  (cytosol)
   Genes: WP_083522763.1

40. Acetaldehyde:ferredoxin oxidoreductase
   Acetaldehyde + H2O + Ferredoxin (oxidized form 4:2) -> Acetate + 3 H+ + Ferredoxin (reduced form 4:2)  (cytosol)
   Genes: WP_075074963.1

41. Tagatose-bisphosphate aldolase, EC 4.1.2.40
   D-Tagatose 1,6-biphosphate <-> Dihydroxyacetone phosphate + Glyceraldehyde 3-phosphate  (cytosol)

42. L-fuculose 1-phosphate aldolase, EC 4.1.2.17
   L-Fuculose 1-phosphate <-> Dihydroxyacetone phosphate + L-Lactaldehyde  (cytosol)
   Genes: WP_075074919.1

43. L-fucose isomerase, EC 5.3.1.3
   L-Fucose <-> L-fuculose  (cytosol)
   Genes: WP_075072497.1 or WP_075072500.1

44. L-fuculokinase, EC 2.7.1.51
   ATP + L-fuculose -> ADP + L-Fuculose 1-phosphate + H+  (cytosol)

45. Beta-fructofuranosidase, EC 3.2.1.26
   H2O + Sucrose 6-phosphate -> D-Fructose + D-Glucose 6-phosphate  (cytosol)

46. Hexokinase (D-fructose:ATP), EC 2.7.1.4
   ATP + D-Fructose -> ADP + D-Fructose 6-phosphate + H+  (cytosol)
   Genes: WP_075072498.1 or WP_075074178.1

47. Xylose isomerase, EC 5.3.1.5
   D-Glucose <-> D-Fructose  (cytosol)
   Genes: WP_075072904.1

48. Phosphoglucomutase, EC 5.4.2.5
   D-Glucose 1-phosphate <-> D-Glucose 6-phosphate  (cytosol)
   Genes: WP_075074562.1 or WP_083522496.1

49. D-galactose 1-phosphatase, EC 3.1.3.94
   Alpha-D-Galactose 1-phosphate + H2O -> D-Galactose + Phosphate  (periplasm)
   Genes: WP_075075107.1

50. A-galactosidase (melibiose), EC 3.2.1.22
   H2O + Melibiose -> D-Galactose + D-Glucose  (cytosol)
   Genes: WP_075071909.1 or WP_075073433.1 or WP_075074531.1

51. Galactokinase, EC 2.7.1.6
   ATP + D-Galactose <-> ADP + Alpha-D-Galactose 1-phosphate + H+  (cytosol)
   Genes: WP_083522512.1

52. UDPglucose--hexose-1-phosphate uridylyltransferase, EC 2.7.7.12
   Alpha-D-Galactose 1-phosphate + UDPglucose <-> D-Glucose 1-phosphate + UDPgalactose  (cytosol)
   Genes: WP_075073747.1

53. UDPglucose 4-epimerase, EC 5.1.3.2
   UDPglucose <-> UDPgalactose  (cytosol)
   Genes: WP_075072468.1 or WP_075072633.1 or WP_075072772.1 or WP_075074034.1 or WP_075075015.1 or WP_083522212.1 or WP_083522358.1

54. Hydroxypyruvate isomerase, EC 5.3.1.22
   Hydroxypyruvate <-> 2-Hydroxy-3-oxopropanoate  (cytosol)
   Genes: WP_075072501.1

55. Tartronate semialdehyde reductase, EC 1.1.1.60
   2-Hydroxy-3-oxopropanoate + H+ + Nicotinamide adenine dinucleotide - reduced <-> (R)-Glycerate + Nicotinamide adenine dinucleotide  (cytosol)
   Genes: WP_075074720.1

56. Hydroxypyruvate reductase (NADH), EC 1.1.1.81
   H+ + Hydroxypyruvate + Nicotinamide adenine dinucleotide - reduced -> (R)-Glycerate + Nicotinamide adenine dinucleotide  (cytosol)
   Genes: WP_075074075.1 or WP_075074741.1

57. Hydroxypyruvate reductase (NADPH), EC 1.1.1.81
   H+ + Hydroxypyruvate + Nicotinamide adenine dinucleotide phosphate - reduced -> (R)-Glycerate + Nicotinamide adenine dinucleotide phosphate  (cytosol)
   Genes: WP_075074075.1

58. Ketoinositol reductase
   Myo-Inositol + Nicotinamide adenine dinucleotide phosphate <-> H+ + Nicotinamide adenine dinucleotide phosphate - reduced + 2-Inosose  (cytosol)
   Genes: WP_083522316.1

59. B-galactosidase, EC 3.2.1.23
   H2O + Lactose -> D-Galactose + D-Glucose  (cytosol)
   Genes: WP_083522363.1 or WP_083522720.1

60. B-galactosidase, EC 3.2.1.23
   H2O + Lactose -> D-Galactose + D-Glucose  (periplasm)
   Genes: WP_075072903.1 or WP_083522363.1

61. Methylmalonyl-CoA mutase, EC 5.4.99.2
   Succinyl-CoA -> (R)-Methylmalonyl-CoA  (cytosol)
   Genes: WP_075073457.1 and WP_075074793.1

62. Methylmalonyl-CoA epimerase, EC 5.1.99.1
   (R)-Methylmalonyl-CoA <-> (S)-Methylmalonyl-CoA  (cytosol)
   Genes: WP_075073458.1

63. Methylmalonyl-CoA decarboxylase, EC 4.1.1.9
   H+ + (S)-Methylmalonyl-CoA -> CO2 + Propanoyl-CoA  (cytosol)

64. Maltose trehalose isomerase, EC 5.4.99.16
   Trehalose <-> Maltose  (cytosol)
   Genes: WP_075074698.1

65. Amylomaltase (maltotriose), EC 2.4.1.25
   Maltose + Maltotriose -> D-Glucose + Maltotetraose  (cytosol)
   Genes: WP_075074218.1

66. Amylomaltase (maltotetraose), EC 2.4.1.25
   Maltose + Maltotetraose -> D-Glucose + Maltopentaose  (cytosol)
   Genes: WP_075074218.1

67. Amylomaltase (maltopentaose), EC 2.4.1.25
   Maltose + Maltopentaose -> D-Glucose + Maltohexaose  (cytosol)
   Genes: WP_075074218.1

68. Amylomaltase (maltohexaose), EC 2.4.1.25
   Maltose + Maltohexaose -> D-Glucose + Maltoheptaose  (cytosol)
   Genes: WP_075074218.1

69. Maltodextrin glucosidase (maltoheptaose), EC 3.2.1.20
   H2O + Maltoheptaose -> D-Glucose + Maltohexaose  (cytosol)
   Genes: WP_075071909.1 or WP_075073379.1 or WP_075074531.1

70. Maltodextrin glucosidase (maltohexaose), EC 3.2.1.20
   H2O + Maltohexaose -> D-Glucose + Maltopentaose  (cytosol)
   Genes: WP_075071909.1 or WP_075073379.1 or WP_075074531.1

71. Maltodextrin glucosidase (maltopentaose), EC 3.2.1.74
   H2O + Maltopentaose -> D-Glucose + Maltotetraose  (cytosol)
   Genes: WP_075071909.1 or WP_075073379.1 or WP_075074531.1

72. Maltodextrin glucosidase (maltotetraose)
   H2O + Maltotetraose -> D-Glucose + Maltotriose  (cytosol)
   Genes: WP_075071909.1 or WP_075071911.1 or WP_075073379.1 or WP_075074531.1

73. Maltodextrin glucosidase (maltotriose), EC 3.2.1.20
   H2O + Maltotriose -> D-Glucose + Maltose  (cytosol)
   Genes: WP_075071909.1 or WP_075071911.1 or WP_075073379.1 or WP_075074531.1

74. Phenylacetate-CoA ligase, EC 6.2.1.30
   ATP + Coenzyme A + Phenylacetic acid -> AMP + Phenylacetyl-CoA + Diphosphate  (cytosol)
   Genes: WP_075072959.1

75. Phosphofructokinase, EC 2.7.1.56
   ATP + D-Tagatose 6-phosphate -> ADP + H+ + D-Tagatose 1,6-biphosphate  (cytosol)
   Genes: WP_075074085.1 or WP_075074261.1

76. Phosphoglycolate phosphatase, EC 3.1.3.18
   2-Phosphoglycolate + H2O -> Glycolate + Phosphate  (cytosol)
   Genes: WP_075072302.1 or WP_083522558.1

77. Glycolate oxidase
   Glycolate + Ubiquinone-8 -> Glyoxylate + Ubiquinol-8  (cytosol)
   Genes: WP_075072025.1

78. Glycolate oxidase
   Glycolate + Menaquinone 8 -> Glyoxylate + Menaquinol 8  (cytosol)
   Genes: WP_075072025.1

79. Glycolate oxidase
   2-Demethylmenaquinone 8 + Glycolate -> 2-Demethylmenaquinol 8 + Glyoxylate  (cytosol)
   Genes: WP_075072025.1

80. Phosphomannomutase, EC 5.4.2.8
   D-Mannose 1-phosphate <-> D-Mannose 6-phosphate  (cytosol)
   Genes: WP_075073122.1 or WP_075074562.1

81. Mannose 6-phosphate phosphatase
   H2O + D-Mannose 6-phosphate -> D-Mannose + Phosphate  (cytosol)
   Genes: WP_083522557.1

82. Hexokinase (D-mannose:ATP), EC 2.7.1.7
   ATP + D-Mannose -> ADP + H+ + D-Mannose 6-phosphate  (cytosol)

83. Propanal:ferredoxin oxidoreductase
   H2O + Propanal + Ferredoxin (oxidized form 4:2) -> 3 H+ + Propionate (n-C3:0) + Ferredoxin (reduced form 4:2)  (cytosol)
   Genes: WP_075074963.1

84. Phosphopentomutase, EC 5.4.2, 5.4.2.2, 5.4.2.7
   Alpha-D-Ribose 1-phosphate <-> Alpha-D-Ribose 5-phosphate  (cytosol)
   Genes: WP_075074562.1

85. Ribokinase, EC 2.7.1.15
   ATP + D-Ribose -> ADP + H+ + Alpha-D-Ribose 5-phosphate  (cytosol)
   Genes: WP_075071884.1 or WP_075073274.1 or WP_083522572.1 or WP_083522592.1

86. Sucrose hydrolyzing enzyme, EC 3.2.1.48
   H2O + Sucrose -> D-Fructose + D-Glucose  (cytosol)
   Genes: WP_075073379.1

87. Trehalose-6-phosphate hydrolase, EC 3.2.1.93
   H2O + Alpha,alpha'-Trehalose 6-phosphate -> D-Glucose 6-phosphate + D-Glucose  (cytosol)
   Genes: WP_075073379.1

88. Alpha,alpha-trehalase, EC 3.2.1.28
   H2O + Trehalose -> 2 D-Glucose  (cytosol)

89. Xylose isomerase, EC 5.3.1.5
   D-Xylose <-> D-Xylulose  (cytosol)
   Genes: WP_075072904.1

90. Xylulokinase, EC 2.7.1.17
   ATP + D-Xylulose -> ADP + H+ + D-Xylulose 5-phosphate  (cytosol)
   Genes: WP_075072139.1 or WP_075072502.1 or WP_075072906.1

91. L-xylulokinase, EC 2.7.1.53
   ATP + L-Xylulose -> ADP + H+ + L-Xylulose 5-phosphate  (cytosol)
   Genes: WP_075074914.1

92. L-xylulose 5-phosphate 3-epimerase, EC 5.1.3.22
   L-Xylulose 5-phosphate -> L-Ribulose 5-phosphate  (cytosol)
   Genes: WP_075072897.1